Gluconeogenesis in Podarcis muralis

Class: Carbohydrate biosynthesis. Proteins placed by automatic annotation (unreviewed entries).

Member: phosphoenolpyruvate carboxykinase (GTP) (EC 4.1.1.32). Genes: PCK2 (A0A670K9R7)
  oxaloacetate + GTP = phosphoenolpyruvate + GDP + CO2 [RHEA:10388]
Member: phosphoenolpyruvate carboxykinase (GTP) (EC 4.1.1.32). Genes: PCK1 (A0A670I0C1)
  oxaloacetate + GTP = phosphoenolpyruvate + GDP + CO2 [RHEA:10388]
  L-seryl-[protein] + GTP = O-phospho-L-seryl-[protein] + GDP + H(+) [RHEA:64020]
Member: fructose-bisphosphatase (EC 3.1.3.11). Genes: FBP1 (A0A670JM63), FBP2 (A0A670JNN5)
  beta-D-fructose 1,6-bisphosphate + H2O = beta-D-fructose 6-phosphate + phosphate [RHEA:11064]
Member: glucose-6-phosphatase (EC 3.1.3.9). Genes: G6PC1 (A0A670IXY3), ENSPMRG00000011289.1 (A0A670IYE4), G6PC2 (A0A670JIH2)
  D-glucose 6-phosphate + H2O = D-glucose + phosphate [RHEA:16689]
Member: triose-phosphate isomerase (EC 5.3.1.1); methylglyoxal synthase (EC 4.2.3.3). Genes: TPI1 (A0A670JT54)
  D-glyceraldehyde 3-phosphate = dihydroxyacetone phosphate [RHEA:18585]
  dihydroxyacetone phosphate = methylglyoxal + phosphate [RHEA:17937]
Other members. Genes: G6PC3 (A0A670J3Y1)
